Amino acid metabolism

Organism: Glycine max
Source: Plant Reactome R-GMA-2744343; GO: amino acid metabolic process (GO:0006520)

Inferred computationally, by protein orthology, from the curated rice pathway; names of forms and residue numbers follow that pathway's proteins.

Parent pathway: Metabolism and regulation
Child pathways:
- Citrulline-nitric oxide cycle
- Methionine salvage pathway
- S-adenosyl-L-methionine cycle
- S-methylmethionine cycle
- Amino acid biosynthesis
- Amino acid catabolism

Genes (sub-pathways included) (395): AAT, ACS2, ADH2, AK-HSDH, ALDH10A2, ALDH12A1, ALDH12A2, ALDH12A3, ALDH18B1, ALDH18B3, ALDH5F1, ALDH5F2, ALDH6B1, ALDH6B2, ALDH6B3, ALDH7B1, ALDH7B2, ASP1, DAO, DHPS1, GAPC1, GAPDH, GLYII-6, GLYMA_01G139300, GLYMA_01G160000, GLYMA_01G198600, GLYMA_02G008700, GLYMA_02G018800, GLYMA_02G113000, GLYMA_02G118700, GLYMA_02G243900, GLYMA_02G284600, GLYMA_03G028000, GLYMA_03G128300, GLYMA_03G156500, GLYMA_04G006000, GLYMA_04G219300, GLYMA_05G033500, GLYMA_05G046900, GLYMA_05G106300, GLYMA_06G001000, GLYMA_06G005600, GLYMA_06G009800, GLYMA_06G061700, GLYMA_06G146600, GLYMA_06G233800, GLYMA_06G234200, GLYMA_06G283200, GLYMA_07G116600, GLYMA_07G151500, GLYMA_08G043400, GLYMA_08G063000, GLYMA_08G063200, GLYMA_08G177500, GLYMA_08G264000, GLYMA_09G070700, GLYMA_10G053600, GLYMA_10G072300, GLYMA_10G247900, GLYMA_10G248300, GLYMA_10G286100, GLYMA_11G047200, GLYMA_11G095400, GLYMA_11G238200, GLYMA_12G176600, GLYMA_13G024700, GLYMA_13G025200, GLYMA_13G115500, GLYMA_13G207900, GLYMA_13G255700, GLYMA_13G294900, GLYMA_14G136800, GLYMA_14G162300, GLYMA_14G176600, GLYMA_14G180200, GLYMA_14G213200, GLYMA_15G051800, GLYMA_15G178600, GLYMA_15G186600, GLYMA_15G245500, GLYMA_16G028900, GLYMA_16G218500, GLYMA_17G097700, GLYMA_17G159700, GLYMA_17G256100, GLYMA_18G002900, GLYMA_18G028800, GLYMA_18G148300, GLYMA_19G042400, GLYMA_19G120600, GLYMA_19G130800, GLYMA_19G182000, GLYMA_20G012200, GS-2, GSTZ3, HGO1, HPPD, LOC100125585, LOC100170730, LOC100306241, LOC100306364, LOC100499625, LOC100499845, LOC100500423, LOC100526928, LOC100526933, LOC100526991, LOC100527191, LOC100527747, LOC100527811, LOC100775369, LOC100775449, LOC100775490, LOC100775700, LOC100775969, LOC100776166, LOC100776419, LOC100776446, LOC100776931, LOC100777033, LOC100777153, LOC100777200, LOC100777694, LOC100777770, LOC100777867, LOC100778177, LOC100778423, LOC100778443, LOC100778586, LOC100778723, LOC100778729, LOC100778778, LOC100778831, LOC100778925, LOC100779106, LOC100779198, LOC100779210, LOC100779548, LOC100780093, LOC100780254, LOC100780325, LOC100780449, LOC100780534, LOC100780597, LOC100780873, LOC100781076, LOC100781161, LOC100781340, LOC100781465, LOC100781532, LOC100781590, LOC100781618, LOC100781680, LOC100782083, LOC100782140, LOC100782644, LOC100782688, LOC100782718, LOC100782924, LOC100783032, LOC100783062, LOC100783318, LOC100783594, LOC100783691, LOC100783902, LOC100784046, LOC100784290, LOC100784293, LOC100784362, LOC100784392, LOC100784846, LOC100784900, LOC100784957, LOC100785132, LOC100785725, LOC100786129, LOC100786470, LOC100786832, LOC100786939, LOC100786978, LOC100787097, LOC100787098, LOC100787528, LOC100787558, LOC100787587, LOC100787759, LOC100788122, LOC100788172, LOC100788347, LOC100788470, LOC100788585, LOC100788806, LOC100788924, LOC100788930, LOC100788955, LOC100789268, LOC100789340, LOC100789346, LOC100789693, LOC100789754, LOC100789764, LOC100789799, LOC100789879, LOC100789951, LOC100790110, LOC100790347, LOC100790567, LOC100790810, LOC100790882, LOC100790890, LOC100790900, LOC100791024, LOC100791063, LOC100791095, LOC100791341, LOC100791677, LOC100791895, LOC100791928, LOC100792353, LOC100792355, LOC100792482, LOC100792493, LOC100792563, LOC100792812, LOC100793028, LOC100793061, LOC100793208, LOC100793426, LOC100793496, LOC100793500, LOC100793745, LOC100793912, LOC100794095, LOC100794615, LOC100794958, LOC100795886, LOC100795988, LOC100796475, LOC100796732, LOC100796746, LOC100796766, LOC100796802, LOC100796803, LOC100796941, LOC100797019, LOC100797299, LOC100797464, LOC100797501, LOC100797608, LOC100797692, LOC100797727, LOC100797867, LOC100797982, LOC100798053, LOC100798079, LOC100798272, LOC100798293, LOC100798328, LOC100798614, LOC100798929, LOC100798942, LOC100799149, LOC100799226, LOC100799400, LOC100799472, LOC100799555, LOC100799562, LOC100799876, LOC100799921, LOC100800050, LOC100800090, LOC100800143, LOC100800253, LOC100800526, LOC100800668, LOC100800811, LOC100800830, LOC100800925, LOC100800978, LOC100801288, LOC100801361, LOC100801405, LOC100801527, LOC100801918, LOC100802062, LOC100802258, LOC100802353, LOC100802354, LOC100802665, LOC100802802, LOC100802853, LOC100803038, LOC100803204, LOC100803507, LOC100804162, LOC100804632, LOC100804707, LOC100804853, LOC100805182, LOC100805303, LOC100805860, LOC100806100, LOC100806168, LOC100806181, LOC100806463, LOC100806626, LOC100806628, LOC100807276, LOC100807342, LOC100807736, LOC100807796, LOC100808057, LOC100808361, LOC100808400, LOC100808892, LOC100808993, LOC100809016, LOC100809191, LOC100809547, LOC100809630, LOC100809633, LOC100809669, LOC100809737, LOC100810217, LOC100810297, LOC100810926, LOC100811089, LOC100811127, LOC100811217, LOC100811246, LOC100811326, LOC100811514, LOC100811656, LOC100811955, LOC100812187, LOC100812202, LOC100812265, LOC100812341, LOC100812354, LOC100812677, LOC100812763, LOC100812873, LOC100812918, LOC100812989, LOC100813292, LOC100813347, LOC100813488, LOC100814043, LOC100814183, LOC100814518, LOC100814676, LOC100814757, LOC100815091, LOC100815181, LOC100815285, LOC100815330, LOC100815931, LOC100815953, LOC100816038, LOC100816070, LOC100816277, LOC100816439, LOC100816684, LOC100816906, LOC100817401, LOC100817473, LOC100817490, LOC100818776, LOC100818990, LOC100819513, LOC100819571, LOC100819889, LOC100820316, LOC102663764, LOC106796594, LOC547546, LOC547631, LOC547632, LOC547658, LOC547792, LOC547813, LOC548082, LOC732566, LOC732570, LOC732650, LOC732660, MMT1, MMT2, OAS-TL1, OAS-TL2, OAS-TL4, P5CR, PDH, SAT1, TSA